# Ascorbate and aldarate metabolism - Desulfosudis oleivorans
KEGG pathway dol00053
Organism: Desulfosudis oleivorans (Prokaryotes > Bacteria > Thermodesulfobacteriota > Desulfosudis)
Genes are placed on KEGG's reference pathway by orthology. The organism may not use every step.
Class: Metabolism > Carbohydrate metabolism

## UDP-GlcA/GalA biosynthesis, UDP-Glc => UDP-GlcA => UDP-GalA (module M00999, complete in this genome)
1) UDP-glucose => UDP-glucuronate. UDP-glucose + H2O + 2 NAD+ <=> UDP-glucuronate + 2 NADH + 2 H+ (R00286, EC 1.1.1.22). Catalysed by UDPglucose 6-dehydrogenase: Dole_1279.
2) UDP-glucuronate <=> UDP-D-galacturonate (R01385, EC 5.1.3.6). Catalysed by UDP-glucuronate 4-epimerase: Dole_2324.

## Modules complete in this genome
  UDP-GlcA/GalA biosynthesis, UDP-Glc => UDP-GlcA => UDP-GalA (M00999)
